A KEGG organism pathway
Organism: Corynebacterium amycolatum (Prokaryotes > Bacteria > Actinomycetota > Corynebacterium)
Projected from a reference pathway through KEGG orthologs, so not all of it need apply to this organism.

## Reaction sequence 1
Step 1: beta-D-Glucose 6-phosphate => D-Glucono-1,5-lactone 6-phosphate. beta-D-Glucose 6-phosphate + NADP+ <=> D-Glucono-1,5-lactone 6-phosphate + NADPH + H+ (R02736, EC 1.1.1.363, 1.1.1.49). Catalysed by glucose-6-phosphate 1-dehydrogenase: I6I65_02400. Alternatively: beta-D-Glucose 6-phosphate + NAD+ <=> D-Glucono-1,5-lactone 6-phosphate + NADH + H+ (R10907, EC 1.1.1.363). Catalysed by glucose-6-phosphate 1-dehydrogenase: I6I65_02400.
Step 2: D-Glucono-1,5-lactone 6-phosphate => 6-Phospho-D-gluconate. D-Glucono-1,5-lactone 6-phosphate + H2O <=> 6-Phospho-D-gluconate (R02035, EC 3.1.1.31). Catalysed by 6-phosphogluconolactonase: pgl (I6I65_02390).
Step 3: 6-Phospho-D-gluconate => D-Ribulose 5-phosphate. 6-Phospho-D-gluconate + NADP+ <=> D-Ribulose 5-phosphate + CO2 + NADPH + H+ (R01528, EC 1.1.1.44). Catalysed by 6-phosphogluconate dehydrogenase: gndA (I6I65_02895). Alternatively: 6-Phospho-D-gluconate + NAD+ <=> D-Ribulose 5-phosphate + CO2 + NADH + H+ (R10221, EC 1.1.1.343). Catalysed by 6-phosphogluconate dehydrogenase: gndA.
Step 4: D-Ribulose 5-phosphate <=> D-Xylulose 5-phosphate (R01529, EC 5.1.3.1). Catalysed by ribulose-phosphate 3-epimerase: rpe (I6I65_02315).
Step 5: From the product of step 3: D-Ribulose 5-phosphate <=> D-Ribose 5-phosphate. D-Ribose 5-phosphate <=> D-Ribulose 5-phosphate (R01056, EC 5.3.1.6). Catalysed by ribose 5-phosphate isomerase B: I6I65_10815.
Step 6: D-Ribose 5-phosphate + D-Xylulose 5-phosphate <=> Sedoheptulose 7-phosphate + D-Glyceraldehyde 3-phosphate. Sedoheptulose 7-phosphate + D-Glyceraldehyde 3-phosphate <=> D-Ribose 5-phosphate + D-Xylulose 5-phosphate (R01641, EC 2.2.1.1). Catalysed by transketolase: I6I65_02425.
Step 7: Sedoheptulose 7-phosphate + D-Glyceraldehyde 3-phosphate <=> D-Erythrose 4-phosphate + D-Fructose 6-phosphate (R08575, EC 2.2.1.2). Catalysed by transaldolase: tal (I6I65_02420).
Step 8: D-Erythrose 4-phosphate + D-Xylulose 5-phosphate <=> D-Fructose 6-phosphate + D-Glyceraldehyde 3-phosphate. D-Fructose 6-phosphate + D-Glyceraldehyde 3-phosphate <=> D-Erythrose 4-phosphate + D-Xylulose 5-phosphate (R01067, EC 2.2.1.1). Catalysed by transketolase: I6I65_02425.
Step 9: D-Fructose 6-phosphate <=> alpha-D-Glucose 6-phosphate. alpha-D-Glucose 6-phosphate <=> D-Fructose 6-phosphate (R13199, EC 5.3.1.9). Catalysed by glucose-6-phosphate isomerase: pgi (I6I65_09860).
Step 10: alpha-D-Glucose 6-phosphate <=> beta-D-Glucose 6-phosphate (R02739, EC 5.3.1.9). Catalysed by glucose-6-phosphate isomerase: pgi.

## Further reactions
  D-Fructose 6-phosphate => D-Fructose 1,6-bisphosphate. ATP + D-Fructose 6-phosphate <=> ADP + D-Fructose 1,6-bisphosphate (R00756, EC 2.7.1.11). Catalysed by ATP-dependent phosphofructokinase / diphosphate-dependent phosphofructokinase: I6I65_00955.
  D-Fructose 1,6-bisphosphate <=> D-Glyceraldehyde 3-phosphate. D-Fructose 1,6-bisphosphate <=> Glycerone phosphate + D-Glyceraldehyde 3-phosphate (R01068, EC 4.1.2.13). Catalysed by fructose-bisphosphate aldolase, class I: I6I65_06600.
  D-Ribose 5-phosphate <=> 5-Phospho-alpha-D-ribose 1-diphosphate. ATP + D-Ribose 5-phosphate <=> AMP + 5-Phospho-alpha-D-ribose 1-diphosphate (R01049, EC 2.7.6.1). Catalysed by ribose-phosphate pyrophosphokinase: I6I65_04900.
  D-Fructose 6-phosphate <=> D-Fructose 1,6-bisphosphate. Diphosphate + D-Fructose 6-phosphate <=> Orthophosphate + D-Fructose 1,6-bisphosphate (R00764, EC 2.7.1.90). Catalysed by ATP-dependent phosphofructokinase / diphosphate-dependent phosphofructokinase: I6I65_00955.
  D-Fructose 1,6-bisphosphate => D-Fructose 6-phosphate. D-Fructose 1,6-bisphosphate + H2O <=> D-Fructose 6-phosphate + Orthophosphate (R00762, EC 3.1.3.11). Catalysed by fructose-1,6-bisphosphatase II: glpX (I6I65_04720).
  alpha-D-Glucose 6-phosphate <=> beta-D-Fructose 6-phosphate (R02740, EC 5.3.1.9). Catalysed by glucose-6-phosphate isomerase: pgi.
  D-Ribose <=> D-Ribose 5-phosphate. ATP + D-Ribose <=> ADP + D-Ribose 5-phosphate (R01051, EC 2.7.1.15). Catalysed by ribokinase: I6I65_04285, I6I65_05450.
  alpha-D-Ribose 1-phosphate <=> D-Ribose 5-phosphate (R01057, EC 5.4.2.2). Catalysed by phosphoglucomutase: I6I65_10285.
  2-Deoxy-D-ribose 5-phosphate <=> D-Glyceraldehyde 3-phosphate. 2-Deoxy-D-ribose 5-phosphate <=> D-Glyceraldehyde 3-phosphate + Acetaldehyde (R01066, EC 4.1.2.4). Catalysed by deoxyribose-phosphate aldolase: I6I65_07955.
  Deoxyribose <=> 2-Deoxy-D-ribose 5-phosphate. 2-Deoxy-D-ribose 5-phosphate + ADP <=> Deoxyribose + ATP (R02750, EC 2.7.1.15). Catalysed by ribokinase: I6I65_04285, I6I65_05450.

The pathway described above: Pentose phosphate pathway - Corynebacterium amycolatum
KEGG pathway camc00030
Class: Metabolism > Carbohydrate metabolism

## Modules complete in this genome
  Pentose phosphate pathway (Pentose phosphate cycle) (M00004)
  PRPP biosynthesis, ribose-5P => PRPP (M00005)
  Pentose phosphate pathway, oxidative phase, glucose-6P => ribulose-5P (M00006)
  Pentose phosphate pathway, non-oxidative phase, fructose-6P => ribose-5P (M00007)
